A KEGG organism pathway
Organism: Oxynema aestuarii (Prokaryotes > Bacteria > Cyanobacteriota > Oxynema)
The steps and any description are KEGG's general ones. This genome's genes are matched to them by orthology.

Reactions:
- Links L-Aspartate 4-semialdehyde and L-2,4-Diaminobutanoate. L-Glutamate + L-Aspartate 4-semialdehyde <=> 2-Oxoglutarate + L-2,4-Diaminobutanoate (R06977, EC 2.6.1.76). Catalysed by diaminobutyrate-2-oxoglutarate transaminase: HCG48_08090.
- Links L-2,4-Diaminobutanoate and 1,3-Diaminopropane. L-2,4-Diaminobutanoate <=> 1,3-Diaminopropane + CO2 (R07650, EC 4.1.1.86). Catalysed by L-2,4-diaminobutyrate decarboxylase: HCG48_08095.
- Cadaverine + FADH2 + Oxygen <=> N-Hydroxycadaverine + FAD + H2O (R13598, EC 1.14.13.-). Catalysed by putrescine/cadaverine/1,3-diaminopropane N-hydroxylase: HCG48_08110.

This pathway is Biosynthesis of various siderophores - Oxynema aestuarii.
KEGG pathway oxy00975
Class: Metabolism > Biosynthesis of other secondary metabolites
